One subsystem of KBase model GCF_000010645.1, a genome-scale metabolic model of Candidatus Azobacteroides pseudotrichonymphae genomovar. CFP2: 18 reactions and 1 gene.
The model file names no subsystems; reactions are grouped by the subsystem or pathway that their identifiers have in BiGG, VMH, KEGG or MetaCyc, so a group may be only a fragment of its pathway.

1. (R)-3-Hydroxytetradecanoly-[acyl-carrier-protein]:UDP-N-acetyl-glucosamine 3-O-(3-hydroxytetradecanoyl)transferase, EC 2.3.1.129
   UDP-N-acetylglucosamine + H+ + HMA -> UDP-3-O-(beta-hydroxymyristoyl)-N-acetylglucosamine + ACP  (cytosol)
   KEGG R04567

2. UDP-3-O-[(3R)-3-hydroxymyristoyl]-N-acetylglucosamine amidohydrolase, EC 3.5.1.108
   H2O + UDP-3-O-(beta-hydroxymyristoyl)-N-acetylglucosamine -> Acetate + UDP-3-O-(beta-hydroxymyristoyl)-D-glucosamine  (cytosol)
   KEGG R04587

3. (3R)-3-hydroxymyristoyl-[acyl-carrier protein]:UDP-3-O-[(3R)-3-hydroxymyristoyl]-alpha-D-glucosamine N-acetyltransferase, EC 2.3.1.191
   UDP-3-O-(beta-hydroxymyristoyl)-D-glucosamine + HMA -> UDP-2,3-bis(3-hydroxytetradecanoyl)glucosamine + ACP  (cytosol)
   KEGG R04550

4. UDP-2,3-bis[(3R)-3-hydroxymyristoyl]-alpha-D-glucosamine 2,3-bis[(3R)-3-hydroxymyristoyl]-beta-D-glucosaminyl 1-phosphate phosphohydrolase, EC 3.6.1.54
   H2O + UDP-2,3-bis(3-hydroxytetradecanoyl)glucosamine -> 2 H+ + UMP + Lipid X  (cytosol)
   KEGG R04549

5. UDP-2,3-bis(3-hydroxytetradecanoyl)glucosamine:2,3-bis-(3-hydroxytetradecanoyl)-alpha-D-glucosaminyl-1-phosphate 2,3-bis(3-hydroxytetradecanoyl)-glucosaminyltransferase, EC 2.4.1.182
   UDP-2,3-bis(3-hydroxytetradecanoyl)glucosamine + Lipid X -> UDP + Lipid A disaccharide  (cytosol)
   KEGG R04606

6. ATP:2,3,2',3'-tetrakis(3-hydroxytetradecanoyl)-D-glucosaminyl-beta-D-1,6-glucosaminyl-alpha-phosphate 4-O'-phosphotransferase, EC 2.7.1.130
   ATP + Lipid A disaccharide -> ADP + H+ + Lipid IV(A)  (cytosol)
   KEGG R04657

7. CMP-3-deoxy-D-manno-oct-2-ulosonate:lipid IVA 3-deoxy-D-manno-oct-2-ulosonate transferase, EC 2.4.99.12
   CMP-KDO + Lipid IV(A) -> CMP + H+ + KDO-lipid IV(A)  (cytosol)
   KEGG R04658

8. CMP-3-deoxy-D-manno-oct-2-ulosonate:(KDO)-lipid IVA 3-deoxy-D-manno-oct-2-ulosonate transferase, EC 2.4.99.13
   CMP-KDO + KDO-lipid IV(A) -> CMP + H+ + kdo2-lipid iva  (cytosol)
   KEGG R06285

9. Endotoxin Synthesis (lauroyl transferase), EC 2.3.1.-, 2.3.1.241
   kdo2-lipid iva + Dodecanoyl-ACP -> Lauroyl-KDO2-lipid IV(A) + ACP  (cytosol)
   KEGG R05146

10. Endotoxin Synthesis (myristoyl transferase), EC 2.3.1.-
   Lauroyl-KDO2-lipid IV(A) + Myristoyl-ACP -> kdo2-lipid a + ACP  (cytosol)
   KEGG R05075

11. D-glycero-beta-D-manno-heptose-7-phosphate aldose-ketose-isomerase, EC 5.3.1.28
   Sedoheptulose7-phosphate -> D-Glycero-D-manno-heptose7-phosphate  (cytosol)
   KEGG R09768

12. ATP:D-glycero-beta-D-manno-heptose 7-phosphate 1-phosphotransferase, EC 2.7.1.167
   ATP + D-Glycero-D-manno-heptose7-phosphate -> ADP + H+ + D-Glycero-D-manno-heptose1-7-bisphosphate  (cytosol)
   KEGG R05646

13. D-glycero-beta-D-manno-heptose 1,7-bisphosphate 7-phosphohydrolase, EC 3.1.3.82
   H2O + D-Glycero-D-manno-heptose1-7-bisphosphate -> Phosphate + D-Glycero-D-manno-heptose1-phosphate  (cytosol)
   KEGG R05647

14. ATP:D-glycero-beta-D-manno-heptose 1-phosphate adenylyltransferase, EC 2.7.7.70
   ATP + D-Glycero-D-manno-heptose1-phosphate -> PPi + ADP-D-glycero-D-manno-heptose  (cytosol)
   KEGG R05644

15. ADP-D-glycero-D-manno-heptose 6-epimerase, EC 5.1.3.20
   ADP-D-glycero-D-manno-heptose -> ADP-L-glycero-D-manno-heptose  (cytosol)
   KEGG R05176

16. phosphoenolpyruvate:D-arabinose-5-phosphate C-(1-carboxyvinyl)transferase (phosphate-hydrolysing, 2-carboxy-2-oxoethyl-forming), EC 2.5.1.55, 4.1.2.16
   H2O + Phosphoenolpyruvate + D-Arabinose5-phosphate -> Phosphate + 3-Deoxy-D-manno-octulosonate8-phosphate  (cytosol)
   KEGG R03254

17. 3-Deoxy-D-manno-octulosonate-8-phosphate 8-phosphohydrolase, EC 3.1.3.45
   H2O + 3-Deoxy-D-manno-octulosonate8-phosphate -> Phosphate + KDO  (cytosol)
   Genes: CFPG_RS02225
   KEGG R03350

18. CTP:3-deoxy-D-manno-octulosonate cytidylyltransferase, EC 2.7.7.38
   CTP + KDO -> PPi + H+ + CMP-KDO  (cytosol)
   KEGG R03351

Subsystem: Lipopolysaccharide biosynthesis